A KEGG organism pathway
Organism: Bacillus safensis (Prokaryotes > Bacteria > Bacilli > Bacillus)
Genes are placed on KEGG's reference pathway by orthology. The organism may not use every step.

Reactions:
- L-Tyrosine => L-Tyrosyl-tRNA(Tyr). ATP + L-Tyrosine + tRNA(Tyr) <=> AMP + Diphosphate + L-Tyrosyl-tRNA(Tyr) (R02918, EC 6.1.1.1). Catalysed by tyrosyl-tRNA synthetase: BSL056_14785.
- L-Alanine => L-Alanyl-tRNA. ATP + L-Alanine + tRNA(Ala) <=> AMP + Diphosphate + L-Alanyl-tRNA (R03038, EC 6.1.1.7). Catalysed by alanyl-tRNA synthetase: BSL056_13070.
- L-Arginine => L-Arginyl-tRNA(Arg). ATP + L-Arginine + tRNA(Arg) <=> AMP + Diphosphate + L-Arginyl-tRNA(Arg) (R03646, EC 6.1.1.19). Catalysed by arginyl-tRNA synthetase: BSL056_18530.
- L-Asparagine => L-Asparaginyl-tRNA(Asn). ATP + L-Asparagine + tRNA(Asn) <=> AMP + Diphosphate + L-Asparaginyl-tRNA(Asn) (R03648, EC 6.1.1.22). Catalysed by asparaginyl-tRNA synthetase: BSL056_11025.
- L-Asparaginyl-tRNA(Asn) => L-Aspartyl-tRNA(Asn). L-Asparaginyl-tRNA(Asn) + L-Glutamate + Orthophosphate + ADP <=> L-Aspartyl-tRNA(Asn) + L-Glutamine + ATP + H2O (R04212, EC 6.3.5.6). Catalysed by aspartyl-tRNA(Asn)/glutamyl-tRNA(Gln) amidotransferase subunit A: gatA (BSL056_03395); aspartyl-tRNA(Asn)/glutamyl-tRNA(Gln) amidotransferase subunit B: BSL056_03400; aspartyl-tRNA(Asn)/glutamyl-tRNA(Gln) amidotransferase subunit C: BSL056_03390.
- L-Cysteine => L-Cysteinyl-tRNA(Cys). ATP + L-Cysteine + tRNA(Cys) <=> AMP + Diphosphate + L-Cysteinyl-tRNA(Cys) (R03650, EC 6.1.1.16). Catalysed by cysteinyl-tRNA synthetase: BSL056_00630.
- L-Glutamate => L-Glutamyl-tRNA(Gln). ATP + L-Glutamate + tRNA(Gln) <=> AMP + Diphosphate + L-Glutamyl-tRNA(Gln) (R03651, EC 6.1.1.24). Catalysed by nondiscriminating glutamyl-tRNA synthetase: BSL056_00620.
- Glutaminyl-tRNA => L-Glutamyl-tRNA(Gln). Glutaminyl-tRNA + L-Glutamate + Orthophosphate + ADP <=> L-Glutamyl-tRNA(Gln) + L-Glutamine + ATP + H2O (R03905, EC 6.3.5.7). Catalysed by aspartyl-tRNA(Asn)/glutamyl-tRNA(Gln) amidotransferase subunit A: gatA; aspartyl-tRNA(Asn)/glutamyl-tRNA(Gln) amidotransferase subunit B: BSL056_03400; aspartyl-tRNA(Asn)/glutamyl-tRNA(Gln) amidotransferase subunit C: BSL056_03390.
- Glycine => Glycyl-tRNA(Gly). ATP + Glycine + tRNA(Gly) <=> AMP + Diphosphate + Glycyl-tRNA(Gly) (R03654, EC 6.1.1.14). Catalysed by glycyl-tRNA synthetase alpha chain: BSL056_12485; glycyl-tRNA synthetase beta chain: BSL056_12480.
- L-Histidine => L-Histidyl-tRNA(His). ATP + L-Histidine + tRNA(His) <=> AMP + Diphosphate + L-Histidyl-tRNA(His) (R03655, EC 6.1.1.21). Catalysed by histidyl-tRNA synthetase: BSL056_13160.
- L-Isoleucine => L-Isoleucyl-tRNA(Ile). ATP + L-Isoleucine + tRNA(Ile) <=> AMP + Diphosphate + L-Isoleucyl-tRNA(Ile) (R03656, EC 6.1.1.5). Catalysed by isoleucyl-tRNA synthetase: BSL056_07500.
- L-Leucine => L-Leucyl-tRNA. ATP + L-Leucine + tRNA(Leu) <=> AMP + Diphosphate + L-Leucyl-tRNA (R03657, EC 6.1.1.4). Catalysed by leucyl-tRNA synthetase: BSL056_15055.
- L-Lysine => L-Lysyl-tRNA. ATP + L-Lysine + tRNA(Lys) <=> AMP + Diphosphate + L-Lysyl-tRNA (R03658, EC 6.1.1.6). Catalysed by lysyl-tRNA synthetase, class II: BSL056_00495.
- L-Methionine => L-Methionyl-tRNA. ATP + L-Methionine + tRNA(Met) <=> AMP + Diphosphate + L-Methionyl-tRNA (R03659, EC 6.1.1.10). Catalysed by methionyl-tRNA synthetase: BSL056_00265.
- L-Methionyl-tRNA + 10-Formyltetrahydrofolate <=> Tetrahydrofolate + N-Formylmethionyl-tRNA (R03940, EC 2.1.2.9). Catalysed by methionyl-tRNA formyltransferase: BSL056_07655.
- L-Phenylalanine => L-Phenylalanyl-tRNA(Phe). ATP + L-Phenylalanine + tRNA(Phe) <=> AMP + Diphosphate + L-Phenylalanyl-tRNA(Phe) (R03660, EC 6.1.1.20). Catalysed by phenylalanyl-tRNA synthetase alpha chain: BSL056_14325; phenylalanyl-tRNA synthetase beta chain: BSL056_14320.
- L-Proline => L-Prolyl-tRNA(Pro). ATP + L-Proline + tRNA(Pro) <=> AMP + Diphosphate + L-Prolyl-tRNA(Pro) (R03661, EC 6.1.1.15). Catalysed by prolyl-tRNA synthetase: BSL056_01260, BSL056_08075.
- L-Serine => L-Seryl-tRNA(Ser). ATP + L-Serine + tRNA(Ser) <=> AMP + Diphosphate + L-Seryl-tRNA(Ser) (R03662, EC 6.1.1.11). Catalysed by seryl-tRNA synthetase: BSL056_00095.
- L-Threonine => L-Threonyl-tRNA(Thr). ATP + L-Threonine + tRNA(Thr) <=> AMP + Diphosphate + L-Threonyl-tRNA(Thr) (R03663, EC 6.1.1.3). Catalysed by threonyl-tRNA synthetase: BSL056_03990, BSL056_14405.
- L-Tryptophan => L-Tryptophanyl-tRNA(Trp). ATP + L-Tryptophan + tRNA(Trp) <=> AMP + Diphosphate + L-Tryptophanyl-tRNA(Trp) (R03664, EC 6.1.1.2). Catalysed by tryptophanyl-tRNA synthetase: BSL056_05630.
- L-Valine => L-Valyl-tRNA(Val). ATP + L-Valine + tRNA(Val) <=> AMP + Diphosphate + L-Valyl-tRNA(Val) (R03665, EC 6.1.1.9). Catalysed by valyl-tRNA synthetase: BSL056_13680.
- L-Aspartate => L-Aspartyl-tRNA(Asp). tRNA(Asp) + L-Aspartate + ATP <=> L-Aspartyl-tRNA(Asp) + Diphosphate + AMP (R05577, EC 6.1.1.12). Catalysed by aspartyl-tRNA synthetase: BSL056_13155.
- L-Glutamate => L-Glutamyl-tRNA(Glu). tRNA(Glu) + L-Glutamate + ATP <=> L-Glutamyl-tRNA(Glu) + Diphosphate + AMP (R05578, EC 6.1.1.24). Catalysed by nondiscriminating glutamyl-tRNA synthetase: BSL056_00620.
- L-Serine => L-Seryl-tRNA(Sec). ATP + L-Serine + tRNA(Sec) <=> AMP + Diphosphate + L-Seryl-tRNA(Sec) (R08218, EC 6.1.1.11). Catalysed by seryl-tRNA synthetase: BSL056_00095.

Other genes on the map:
- BSL056_15510: tRNA-Ala [K14218]
- BSL056_00050: tRNA-Ala [K14218]
- BSL056_00180: tRNA-Ala [K14218]
- BSL056_00555: tRNA-Ala [K14218]
- BSL056_15390: tRNA-Ala [K14218]
- BSL056_15400: tRNA-Arg [K14219]
- BSL056_13865: tRNA-Arg [K14219]
- BSL056_17270: tRNA-Arg [K14219]
- BSL056_00545: tRNA-Arg [K14219]
- BSL056_02850: tRNA-Arg [K14219]
- BSL056_00985: tRNA-Asn [K14220]
- BSL056_15340: tRNA-Asn [K14220]
- BSL056_02590: tRNA-Asn [K14220]
- BSL056_04310: tRNA-Asn [K14220]
- BSL056_02880: tRNA-Asp [K14221]
- BSL056_04335: tRNA-Asp [K14221]
- BSL056_15365: tRNA-Asp [K14221]
- BSL056_20010: tRNA-Asp [K14221]
- BSL056_04375: tRNA-Cys [K14222]
- BSL056_01055: tRNA-Gln [K14223]
- BSL056_12225: tRNA-Gln [K14223]
- BSL056_02605: tRNA-Gln [K14223]
- BSL056_04365: tRNA-Gln [K14223]
- BSL056_01035: tRNA-Glu [K14224]
- BSL056_00400: tRNA-Glu [K14224]
- BSL056_02600: tRNA-Glu [K14224]
- BSL056_04320: tRNA-Glu [K14224]
- BSL056_15330: tRNA-Glu [K14224]
- BSL056_20015: tRNA-Glu [K14224]
- BSL056_02855: tRNA-Gly [K14225]
- BSL056_15350: tRNA-Gly [K14225]
- BSL056_15410: tRNA-Gly [K14225]
- BSL056_00535: tRNA-Gly [K14225]
- BSL056_04370: tRNA-Gly [K14225]
- BSL056_04500: tRNA-Gly [K14225]
- BSL056_04360: tRNA-His [K14226]
- BSL056_15355: tRNA-His [K14226]
- BSL056_00045: tRNA-Ile [K14227]
- BSL056_00175: tRNA-Ile [K14227]
- BSL056_15345: tRNA-Ile [K14227]
- BSL056_00530: tRNA-Leu [K14228]
- BSL056_00540: tRNA-Leu [K14228]
- BSL056_04380: tRNA-Leu [K14228]
- BSL056_04385: tRNA-Leu [K14228]
- BSL056_02620: tRNA-Leu [K14228]
- BSL056_15405: tRNA-Leu [K14228]
- BSL056_02615: tRNA-Leu [K14228]
- BSL056_15415: tRNA-Leu [K14228]
- BSL056_00525: tRNA-Lys [K14229]
- BSL056_20020: tRNA-Lys [K14229]
- BSL056_02610: tRNA-Lys [K14229]
- BSL056_15420: tRNA-Lys [K14229]
- BSL056_02875: tRNA-Met [K14230]
- BSL056_15380: tRNA-Met [K14230]
- BSL056_15385: tRNA-Met [K14230]
- BSL056_00395: tRNA-Met [K14230]
- BSL056_04330: tRNA-Met [K14230]
- BSL056_15370: tRNA-Met [K14230]
- BSL056_04340: tRNA-Phe [K14231]
- BSL056_15360: tRNA-Phe [K14231]
- BSL056_20005: tRNA-Phe [K14231]
- BSL056_00550: tRNA-Pro [K14232]
- BSL056_15395: tRNA-Pro [K14232]
- BSL056_00110: tRNA-Ser [K14233]
- BSL056_02595: tRNA-Ser [K14233]
- BSL056_15335: tRNA-Ser [K14233]
- BSL056_15375: tRNA-Ser [K14233]
- BSL056_04315: tRNA-Ser [K14233]
- BSL056_00990: tRNA-Thr [K14234]
- BSL056_00520: tRNA-Thr [K14234]
- BSL056_01045: tRNA-Thr [K14234]
- BSL056_04345: tRNA-Thr [K14234]
- BSL056_15425: tRNA-Thr [K14234]
- BSL056_04355: tRNA-Trp [K14235]
- BSL056_01050: tRNA-Tyr [K14236]
- BSL056_04350: tRNA-Tyr [K14236]
- BSL056_00515: tRNA-Val [K14237]
- BSL056_05875: tRNA-Val [K14237]
- BSL056_15430: tRNA-Val [K14237]
- BSL056_01040: tRNA-Val [K14237]
- BSL056_04325: tRNA-Val [K14237]

Name of this pathway: Aminoacyl-tRNA biosynthesis - Bacillus safensis
KEGG pathway bsaf00970
Class: Genetic Information Processing > Translation
